Enzyme classification > EC_4 lyases > EC_4.4 carbon-sulfur lyase
Brassica rapa, MapMan bin assignment (PLAZA 5.0)

Identifier: 50.4.4
Parent bin: Enzyme classification > EC_4 lyases

Genes assigned to this bin (2):
- BraA09t37221Z
- BraA02t06279Z
